1-deoxy-D-xylulose 5-phosphate biosynthesis in Salinicoccus hispanicus

Class: Metabolic intermediate biosynthesis. Proteins placed by automatic annotation (unreviewed entries).

Sub-pathway: 1-deoxy-D-xylulose 5-phosphate from D-glyceraldehyde 3-phosphate and pyruvate
Step 1 of 1: 1-deoxy-D-xylulose-5-phosphate synthase (EC 2.2.1.7). Genes: dxs (GQ671_02760, A0A6N8TWD9)
  D-glyceraldehyde 3-phosphate + pyruvate + H(+) = 1-deoxy-D-xylulose 5-phosphate + CO2 [RHEA:12605]
